Complex: Predicted complex FASN-GART-PTGR2
Organism: Homo sapiens
Complex Portal accession: CPX-20715

Components:
GART (Trifunctional purine biosynthetic protein adenosine-3, UniProt P22102)
FASN (Fatty acid synthase, UniProt P49327)
PTGR2 (Prostaglandin reductase 2, UniProt Q8N8N7)

hu.MAP: huMAP3_01662.1
Evidence: machine learning method evidence used in automatic assertion (ECO:0008004)